Ubiquinone biosynthesis in Bizionia M204

Genome GCF_023205095.1 (Bacteroidota); 4 of 9 orthologous groups present.

- UbiA, 4-hydroxybenzoate polyprenyltransferase (COG0382; EC 2.5.1.39): GMA17_RS06265 (WP_248400228.1, 305 aa), GMA17_RS10825 (WP_248395965.1, 301 aa)
- UbiH, 2-polyprenyl-6-methoxyphenol hydroxylase (COG0654; EC 1.14.13.240): GMA17_RS00530 (WP_248397953.1, 484 aa), GMA17_RS09855 (WP_248395544.1, 471 aa)
- AarF, Probable protein kinase of UbiI (COG0661): GMA17_RS06330 (WP_248400264.1, 436 aa)
- UbiG, 2-polyprenyl-6-hydroxyphenol methylase (COG2227; EC 2.1.1.222): GMA17_RS03290 (WP_248399107.1, 242 aa), GMA17_RS06115 (WP_248400154.1, 197 aa), GMA17_RS08075 (WP_248395097.1, 245 aa), GMA17_RS08940 (WP_248395254.1, 234 aa), GMA17_RS09840 (WP_248395537.1, 266 aa), GMA17_RS11085 (WP_248396082.1, 187 aa), GMA17_RS13050 (WP_248396878.1, 283 aa)
Not found in this genome: UbiC (COG3161), UbiD (COG0043), UbiX (COG0163), COQ7 (COG2941), COQ4 (COG5031)
